DUMP biosynthesis in Paenibacillus stellifer

Class: Pyrimidine metabolism. Proteins placed by automatic annotation (unreviewed entries).

Sub-pathway: dUMP from dCTP (dUTP route)
Step 2 of 2: dUTP diphosphatase (EC 3.6.1.23). Genes: dut (PSTEL_16175, A0A089LWC3)
  dUTP + H2O = dUMP + diphosphate + H(+) [RHEA:10248]
